Hexose metabolism in Spirochaeta africana DSM 8902

Class: Carbohydrate metabolism. Proteins placed by automatic annotation (unreviewed entries).

Member: aldose 1-epimerase (EC 5.1.3.3). Genes: Spiaf_0466 (H9UGC6)
  alpha-D-glucose = beta-D-glucose [RHEA:10264]
